Organism: Nocardia veterana. Proteins placed by automatic annotation (unreviewed entries).

Member: glucose-1-phosphate adenylyltransferase (EC 2.7.7.27). Genes: glgC (HGA07_09775, A0A7X6RH87)
  alpha-D-glucose 1-phosphate + ATP + H(+) = ADP-alpha-D-glucose + diphosphate [RHEA:12120]
Other members. Genes: glgB (HGA07_26280, A0A7X6RKC6)

Pathway: glycogen biosynthesis (glycan biosynthesis) in Nocardia veterana.
